MapMan bin: Protein translocation > mitochondrion > outer mitochondrion membrane SAM insertion system
Species: Brassica oleracea
Database: MapMan bin assignment (PLAZA 5.0)
Identifier: 23.2.2
Parent bin: Protein translocation > mitochondrion
Child terms with annotated genes: Protein translocation > mitochondrion > outer mitochondrion membrane SAM insertion system > component SAM/Tob55 (3); Protein translocation > mitochondrion > outer mitochondrion membrane SAM insertion system > component Metaxin (2)

Protein translocation > mitochondrion > outer mitochondrion membrane SAM insertion system > component SAM/Tob55 (3):
- BolC9t59885H
- BolC3t16730H
- BolC5t34363H

Protein translocation > mitochondrion > outer mitochondrion membrane SAM insertion system > component Metaxin (2):
BolC7t40740H, BolC9t54347H
